Gut microbiome atlas model msp_0514: alpha-Linolenic acid metabolism
Organism: unclassified Lachnospiraceae (metagenomic species pangenome msp_0514)
3 reactions.
The model file names no subsystems; reactions are grouped by the subsystem or pathway that their identifiers have in BiGG, VMH, KEGG or MetaCyc, so a group may be only a fragment of its pathway.

- H2O + trans-2-Enoyl-OPC8-CoA → 3-Hydroxy-OPC8-CoA in the cytosol. rxn07679 (EC 4.2.1.17, 4.2.1.74), no gene assigned.
- H2O + trans-2-Enoyl-OPC6-CoA → 3-Hydroxy-OPC6-CoA in the cytosol. rxn07683 (EC 4.2.1.17, 4.2.1.74), no gene assigned.
- H2O + trans-2-Enoyl-OPC4-CoA → 3-Hydroxy-OPC4-CoA in the cytosol. rxn07687 (EC 4.2.1.17, 4.2.1.74), no gene assigned.